Lipoprotein biosynthesis (diacylglyceryl transfer) in Amylolactobacillus amylophilus DSM 20533 = JCM 1125

Class: Protein modification. Proteins placed by automatic annotation (unreviewed entries).

Member: phosphatidylglycerol--prolipoprotein diacylglyceryl transferase (EC 2.5.1.145). Genes: lgt (FD40_GL000361, A0A0R1YK63), lgt (LA20533_06695, A0A1L6XED5)
  L-cysteinyl-[prolipoprotein] + a 1,2-diacyl-sn-glycero-3-phospho-(1'-sn-glycerol) = an S-1,2-diacyl-sn-glyceryl-L-cysteinyl-[prolipoprotein] + sn-glycerol 1-phosphate + H(+) [RHEA:56712]
